2838238.5 (emmamglass/PATHGENN): Glycerophospholipid metabolism
Organism: Leptospira sp. mild_001
19 reactions and 22 genes.
The model file names no subsystems; reactions are grouped by the subsystem or pathway that their identifiers have in BiGG, VMH, KEGG or MetaCyc, so a group may be only a fragment of its pathway.
The model names genes by KEGG entries, such as fsi:Flexsi_0525. These are probably homologs, not this organism's own genes.

reaction | equation | compartment | EC | gene rule | PMID
Phosphatidylcholine phosphatidohydrolase | Lecithin + H2O <=> Choline + H+ + 1,2-diacyl-sn-glycerol 3-phosphate | cytosol | 3.1.4.4 | fsi:Flexsi_0525 or weo:ASM33_05685 | -
Phosphatidylethanolamine phosphatidohydrolase | Phosphatidylethanolamine + H2O <=> 1,2-diacyl-sn-glycerol 3-phosphate + H+ + Aminoethanol | cytosol | 3.1.4.4 | fsi:Flexsi_0525 or weo:ASM33_05685 | -
CTP:1,2-diacyl-sn-glycerol 3-phosphotransferase | CTP + 1,2-Diacyl-sn-glycerol <=> CDP + H+ + 1,2-diacyl-sn-glycerol 3-phosphate | cytosol | 2.7.1.174 | bsto:C0V70_02780 | -
CTP:phosphatidate cytidyltransferase | CTP + 1,2-diacyl-sn-glycerol 3-phosphate <=> PPi + CDP-diacylglycerol | cytosol | 2.7.7.41 | lil:LA_3293 | -
Cdp-Diacylglycerol:Phosphatidylglycerol 3-Phosphatidyltransferase | CDP-diacylglycerol + Phosphatidylglycerol <=> Cardiolipin + CMP + H+ | cytosol | 2.7.8.- | lil:LA_1139 | -
cardiolipin synthase | 2 Phosphatidylglycerol <=> Glycerol + Cardiolipin | cytosol | 2.7.8.- | anc:GBB76_17500 | -
CDPdiacylglycerol:sn-glycerol-3-phosphate 3-phosphatidyltransferase | Glycerol-3-phosphate + CDP-diacylglycerol <=> CMP + H+ + Phosphatidylglycerophosphate | cytosol | 2.7.8.5 | lil:LA_2001 | -
Phosphatidylglycerophosphate phosphohydrolase | Phosphatidylglycerophosphate + H2O <=> Phosphate + Phosphatidylglycerol | cytosol | 3.1.3.27 | mxa:MXAN_0034 | -
Phsophatidyl-L-serine carboxy-lyase | H+ + ps_BS <=> CO2 + Phosphatidylethanolamine | cytosol | 4.1.1.65 | tth:TT_C0815 or lis:LIL_11488 | -
L-2-Lysophosphatidylethanolamine aldehydohydrolase | L-1-Lysophosphatidylethanolamine + H2O <=> Carboxylic acid + H+ + Glycerophosphoethanolamine | cytosol | 3.1.1.5 | dal:Dalk_2094 | -
1-Acyl-sn-glycero-3-phosphoethanolamine aldehydohydrolase | L-2-Lysophosphatidylethanolamine + H2O <=> Carboxylic acid + H+ + Glycerophosphoethanolamine | cytosol | 3.1.1.5 | dal:Dalk_2094 | -
2-Lysophosphatidylcholine Acylhydrolase | 2-Lysolecithin + H2O <=> Carboxylic acid + H+ + Glycerophosphocholine | cytosol | 3.1.1.5 | dal:Dalk_2094 | -
Sn-Glycero-3-Phosphocholine Glycerophosphohydrolase | Glycerophosphocholine + H2O => H+ + Glycerol-3-phosphate + Choline | cytosol | 3.1.4.2, 3.1.4.46 | tmr:Tmar_1404 or lil:LA_3980 or lic:LIC_10293 | -
1.1.1.8-RXN | Glycerol-3-phosphate + NAD <=> Glycerone-phosphate + NADH + H+ | cytosol | 1.1.1.8, 1.1.1.94 | sagr:SAIL_4900 or csep:CP523_01015 or lic:LIC_13145 or thig:FE785_09965 | -
Glycerol-3-Phosphate Dehydrogenase (Nad(P)+)-(Nadp) | NADP + Glycerol-3-phosphate <=> NADPH + H+ + Glycerone-phosphate | cytosol | 1.1.1.94 | sagr:SAIL_4900 or csep:CP523_01015 or lic:LIC_13145 or thig:FE785_09965 | -
RXN-6841 | FAD + Glycerol-3-phosphate <=> Glycerone-phosphate + FADH2 | cytosol | 1.1.5.3, 1.1.99.5 | lis:LIL_11795 or lil:LA_2236 or ncv:NCAV_0985 | -
CTP:sn-glycerol-3-phosphate cytidylyltransferase | CTP + Glycerol-3-phosphate <=> CDPglycerol + PPi | cytosol | 2.7.7.39 | lil:LA_2410 | -
2-Acyl-sn-glycero-3-phosphocholine acylhydrolase | 3-Lysolecithin + H2O <=> H+ + Glycerophosphocholine + Fatty acid | cytosol | 3.1.1.5 | dal:Dalk_2094 | -
Glycerophosphodiester phosphodiesterase (Glycerophosphoethanolamine) | Glycerophosphoethanolamine + H2O => H+ + Glycerol-3-phosphate + Aminoethanol | cytosol | 3.1.4.2, 3.1.4.46 | tmr:Tmar_1404 or lil:LA_3980 or lic:LIC_10293 | -

Genes: fsi:Flexsi_0525, weo:ASM33_05685, sagr:SAIL_4900, csep:CP523_01015, lic:LIC_13145, thig:FE785_09965, tmr:Tmar_1404, lil:LA_3980, lic:LIC_10293, lil:LA_2410, lis:LIL_11795, lil:LA_2236, ncv:NCAV_0985, bsto:C0V70_02780, tth:TT_C0815, lis:LIL_11488, lil:LA_1139, anc:GBB76_17500, mxa:MXAN_0034, lil:LA_3293, lil:LA_2001, dal:Dalk_2094